IMP biosynthesis via salvage pathway in Thalassococcus profundi

Class: Purine metabolism. Proteins placed by automatic annotation (unreviewed entries).

Sub-pathway: IMP from hypoxanthine
Step 1 of 1: hypoxanthine phosphoribosyltransferase (EC 2.4.2.8). Genes: hpt (DU478_06140, A0A369TT44)
  IMP + diphosphate = hypoxanthine + 5-phospho-alpha-D-ribose 1-diphosphate [RHEA:17973]
  GMP + diphosphate = guanine + 5-phospho-alpha-D-ribose 1-diphosphate [RHEA:25424]
